Protein lipoylation via exogenous pathway in Salimicrobium flavidum

Class: Protein modification. Proteins placed by automatic annotation (unreviewed entries).

Sub-pathway: protein N(6)-(lipoyl)lysine from lipoate
Step 1 of 2: lipoate--protein ligase (EC 6.3.1.20). Genes: SAMN05421687_105110 (A0A1N7JDW5)
  L-lysyl-[lipoyl-carrier protein] + (R)-lipoate + ATP = N(6)-[(R)-lipoyl]-L-lysyl-[lipoyl-carrier protein] + AMP + diphosphate + H(+) [RHEA:49288]
